Pentose and glucuronate interconversions in Aeromonas hydrophila RB AH
Subsystem of AGORA2 Aeromonas hydrophila RB AH, a genome-scale metabolic model of Aeromonas hydrophila RB AH, version 2.01. It holds 3 reactions and 3 genes.

reaction | equation | compartment | EC | gene rule | PMID
A5PISO: arabinose-5-phosphate isomerase | D-ribulose 5-phosphate(2-) <-> D-Arabinose 5-phosphate | cytosol | 5.3.1.13 | Aeromonas_hydrophila_RB_AH__.RAST.CDS.4439 | -
ARAI: L-arabinose isomerase | L-arabinose <-> L-Ribulose | cytosol | 5.3.1.4 | Aeromonas_hydrophila_RB_AH__.RAST.CDS.1273 | -
RBP4E: L-ribulose-phosphate 4-epimerase | L-Ribulose 5-phosphate <-> D-xylulose 5-phosphate(2-) | cytosol | 5.1.3.4 | Aeromonas_hydrophila_RB_AH__.RAST.CDS.1274 | -

Genes: Aeromonas_hydrophila_RB_AH__.RAST.CDS.4439, Aeromonas_hydrophila_RB_AH__.RAST.CDS.1273, Aeromonas_hydrophila_RB_AH__.RAST.CDS.1274